Thermogenesis - Pteropus alecto (black flying fox)
KEGG pathway pale04714
Organism: Pteropus alecto (black flying fox) (Eukaryotes > Animals > Mammals > Chiroptera)
Projected from a reference pathway through KEGG orthologs, so not all of it need apply to this organism.
Class: Organismal Systems > Environmental adaptation

[Interactions and regulation (reference wiring, genes placed by orthology)]
  Triiodothyronine indirectly inhibits PRKAA2 group (PRKAA2, PRKAA1, PRKAB1, PRKAB2, PRKAG3, PRKAG1, PRKAG2).
  PRKAA2 group indirectly inhibits L-Noradrenaline.
  L-Noradrenaline activates ADRB3.
  ADRB3 activates 102884106 [GNAS]/102889764 [GNAS].
  102884106 [GNAS]/102889764 [GNAS] activates ADCY1 group (ADCY1, ADCY2, ADCY3, ADCY4, ADCY5, ADCY6, ADCY7, ADCY8, ADCY9, ADCY10).
  ADCY1 group activates 3',5'-Cyclic AMP.
  3',5'-Cyclic AMP activates PRKACB/PRKACA.
  PRKACB/PRKACA activates PLIN1, LIPE, CREB1 group (CREB1, CREB3L4, CREB3L3, CREB3L2, CREB3, CREB3L1, CREB5), KDM3A/KDM3B and MAP3K5 by phosphorylation.
  MAP3K5 activates MAP2K3 by phosphorylation.
  MAP2K3 activates MAPK13 group (MAPK13, MAPK11, MAPK12, MAPK14) by phosphorylation.
  MAPK13 group activates PPARGC1A and ATF2 by phosphorylation.
  PPARGC1A induces expression of UCP1.
  ATF2 induces expression of PPARGC1A, FGF21 and UCP1.
  KDM3A/KDM3B binds SMARCA4 group (SMARCA4, SMARCB1, SMARCC1, SMARCC2, SMARCD1, SMARCD3, SMARCD2, SMARCE1, ACTG1, ACTB, ACTL6B, ARID1B, ARID1A, DPF3, DPF1, 102896269 [ACTL6A], 102896523 [ACTL6A]) and PPARG.
  KDM3A/KDM3B induces expression of UCP1.
  SMARCA4 group binds PPARG.
  CREB1 group induces expression of UCP1.
  PLIN1 acts indirectly on LIPE.
  Anandamide activates CNR1.
  CNR1 inhibits ADCY1 group.
  2-Arachidonoylglycerol activates CNR1.
  PRDM16 binds KDM1A.
  Nicotine indirectly inhibits PRKAA2 group.
  Estradiol-17beta indirectly inhibits PRKAA2 group.
  GCG indirectly inhibits PRKAA2 group.
  102886116 [BMP8] indirectly inhibits PRKAA2 group.
  Fatty acid activates UCP1.
  FGF21 activates FGFR1.
  FGFR1 activates FRS2.
  FRS2 activates GRB2.
  GRB2 activates SOS1/SOS2.
  SOS1/SOS2 activates HRAS/KRAS/NRAS.
  HRAS/KRAS/NRAS indirectly activates RPS6KA2 group (RPS6KA2, RPS6KA3, RPS6KA6, RPS6KA1).
  RPS6KA2 group inhibits TSC1/TSC2 by phosphorylation.
  TSC1/TSC2 inhibits RHEB.
  RHEB activates RPTOR, MTOR and MLST8.
  MTOR binds MLST8.
  MTOR activates RPS6KB1/RPS6KB2 by phosphorylation.
  RPS6KB1/RPS6KB2 activates RPS6 by phosphorylation.
  RPS6 induces expression of UCP1 and FGF21.
  RPTOR binds MTOR.
  KLB binds FGFR1.
  NPR1 activates 3',5'-Cyclic GMP.
  3',5'-Cyclic GMP activates PRKG1/PRKG2.
  PRKG1/PRKG2 activates PLIN1, LIPE and MAPK13 group by phosphorylation.
  AKT1S1 inhibits RPTOR and MTOR.

[Genes]
  SDHA (102897292): succinate dehydrogenase [ubiquinone] flavoprotein subunit, mitochondrial [K00234; EC 1.3.5.1]
  SDHB (102894659): succinate dehydrogenase [ubiquinone] iron-sulfur subunit, mitochondrial [K00235; EC 1.3.5.1]
  SDHC (102894125): succinate dehydrogenase cytochrome b560 subunit, mitochondrial [K00236]
  SDHD (102885251): succinate dehydrogenase [ubiquinone] cytochrome b small subunit, mitochondrial isoform X1 [K00237]
  102877816: cytochrome b-c1 complex subunit Rieske, mitochondrial [K00411; EC 7.1.1.8]
  CYTB (17963510): cytochrome b [K00412]
  102887252: cytochrome c1, heme protein, mitochondrial [K00413]
  102884061: cytochrome b-c1 complex subunit 1, mitochondrial isoform X3 [K00414]
  102897924: cytochrome b-c1 complex subunit 2, mitochondrial [K00415]
  102893027: cytochrome b-c1 complex subunit 6, mitochondrial isoform X1 [K00416]
  102879428: cytochrome b-c1 complex subunit 7 [K00417]
  102888777: cytochrome b-c1 complex subunit 8 [K00418]
  102887715: cytochrome b-c1 complex subunit 9 [K00419]
  102881751: cytochrome b-c1 complex subunit 10 [K00420]
  MGLL (102896433): monoglyceride lipase isoform X1 [K01054; EC 3.1.1.23]
  ACSL5 (102881062): long-chain-fatty-acid--CoA ligase 5 isoform X1 [K01897; EC 6.2.1.3]
  102887938: long-chain-fatty-acid--CoA ligase 4 isoform X1 [K01897; EC 6.2.1.3]
  ACSL6 (102893287): LOW QUALITY PROTEIN: long-chain-fatty-acid--CoA ligase 6 [K01897; EC 6.2.1.3]
  ACSL3 (102894212): long-chain-fatty-acid--CoA ligase 3 [K01897; EC 6.2.1.3]
  ACSL1 (102898695): long-chain-fatty-acid--CoA ligase 1 [K01897; EC 6.2.1.3]
  ATP8 (17963496): ATP synthase F0 subunit 8 [K02125]
  ATP6 (17963497): ATP synthase F0 subunit 6 [K02126]
  ATP5PB (102878344): ATP synthase F(0) complex subunit B1, mitochondrial [K02127]
  ATP5MC1 (102879803): ATP synthase F(0) complex subunit C1, mitochondrial [K02128]
  ATP5MC3 (102889436): ATP synthase F(0) complex subunit C3, mitochondrial [K02128]
  ATP5MC2 (102891092): ATP synthase F(0) complex subunit C2, mitochondrial [K02128]
  ATP5ME (102883799): F-type H+-transporting ATPase subunit e [K02129]
  ATP5MF (102898843): F-type H+-transporting ATPase subunit f [K02130]
  ATP5PF (102878218): ATP synthase-coupling factor 6, mitochondrial [K02131]
  ATP5F1A (102897852): ATP synthase subunit alpha, mitochondrial [K02132]
  ATP5F1B (102882626): ATP synthase subunit beta, mitochondrial [K02133; EC 7.1.2.2]
  ATP5F1D (102891411): ATP synthase subunit delta, mitochondrial [K02134]
  ATP5F1E (107196387): ATP synthase subunit epsilon, mitochondrial [K02135]
  ATP5F1C (102893309): ATP synthase subunit gamma, mitochondrial [K02136]
  ATP5PO (102894182): ATP synthase subunit O, mitochondrial [K02137]
  ATP5PD (102881902): ATP synthase subunit d, mitochondrial [K02138]
  ATP5MG (102893741): F-type H+-transporting ATPase subunit g [K02140]
  COX1 (17963491): cytochrome c oxidase subunit I [K02256; EC 7.1.1.9]
  102889718: protoheme IX farnesyltransferase, mitochondrial isoform X1 [K02257; EC 2.5.1.141]
  102897639: cytochrome c oxidase assembly protein subunit 11 [K02258]
  COX15 (102894812): cytochrome c oxidase assembly protein COX15 homolog isoform X1 [K02259; EC 1.17.99.9]
  102882187: cytochrome c oxidase assembly protein subunit 17 [K02260]
  COX2 (17963494): cytochrome c oxidase subunit II [K02261]
  COX3 (17963498): cytochrome c oxidase subunit III [K02262]
  102880649: cytochrome c oxidase subunit 4 isoform 1, mitochondrial [K02263]
  102887450: cytochrome c oxidase subunit 4 isoform 2, mitochondrial [K02263]
  102889439: cytochrome c oxidase subunit 5A, mitochondrial [K02264]
  102884658: cytochrome c oxidase subunit 5B, mitochondrial [K02265]
  102883838: cytochrome c oxidase subunit 6A2, mitochondrial [K02266]
  102888565: cytochrome c oxidase subunit 6A1, mitochondrial [K02266]
  102877707: cytochrome c oxidase subunit 6B1 [K02267]
  102887595: cytochrome c oxidase subunit 6B2 [K02267]
  102895163: cytochrome c oxidase subunit 6C isoform X1 [K02268]
  107196357: cytochrome c oxidase subunit 6C [K02268]
  COX7A2L (102879574): cytochrome c oxidase subunit 7A-related protein, mitochondrial [K02270]
  102880131: cytochrome c oxidase subunit 7A1, mitochondrial [K02270]
  102881000: cytochrome c oxidase subunit 7A2, mitochondrial [K02270]
  102883692: cytochrome c oxidase subunit 7B2, mitochondrial [K02271]
  102883704: cytochrome c oxidase subunit 7B2, mitochondrial-like [K02271]
  102888814: cytochrome c oxidase subunit 7B, mitochondrial [K02271]
  102882810: cytochrome c oxidase subunit 7C, mitochondrial [K02272]
  102882053: cytochrome c oxidase subunit 8A, mitochondrial [K02273]
  HRAS (102896270): GTPase HRas isoform X3 [K02833]
  RPS6 (102891633): 40S ribosomal protein S6 [K02991]
  SOS1 (102882462): son of sevenless homolog 1 isoform X1 [K03099]
  SOS2 (102889597): son of sevenless homolog 2 [K03099]
  ND1 (17963481): NADH dehydrogenase subunit 1 [K03878; EC 7.1.1.2]
  ND2 (17963485): NADH dehydrogenase subunit 2 [K03879; EC 7.1.1.2]
  ND3 (17963500): NADH dehydrogenase subunit 3 [K03880; EC 7.1.1.2]
  ND4 (17963503): NADH dehydrogenase subunit 4 [K03881; EC 7.1.1.2]
  ND4L (17963502): NADH dehydrogenase subunit 4L [K03882; EC 7.1.1.2]
  ND5 (17963507): NADH dehydrogenase subunit 5 [K03883; EC 7.1.1.2]
  ND6 (17963508): NADH dehydrogenase subunit 6 [K03884; EC 7.1.1.2]
  NDUFS1 (102885610): NADH-ubiquinone oxidoreductase 75 kDa subunit, mitochondrial [K03934; EC 7.1.1.2]
  NDUFS2 (102896927): NADH dehydrogenase [ubiquinone] iron-sulfur protein 2, mitochondrial [K03935; EC 7.1.1.2]
  NDUFS3 (102883714): NADH dehydrogenase [ubiquinone] iron-sulfur protein 3, mitochondrial [K03936; EC 7.1.1.2]
  NDUFS4 (102897677): NADH dehydrogenase [ubiquinone] iron-sulfur protein 4, mitochondrial [K03937]
  NDUFS5 (102892058): NADH dehydrogenase [ubiquinone] iron-sulfur protein 5 [K03938]
  NDUFS6 (102890175): NADH dehydrogenase [ubiquinone] iron-sulfur protein 6, mitochondrial [K03939]
  NDUFS7 (102878694): NADH dehydrogenase [ubiquinone] iron-sulfur protein 7, mitochondrial [K03940; EC 7.1.1.2]
  NDUFS8 (102887831): NADH dehydrogenase [ubiquinone] iron-sulfur protein 8, mitochondrial isoform X1 [K03941; EC 7.1.1.2]
  NDUFV1 (102888816): NADH dehydrogenase [ubiquinone] flavoprotein 1, mitochondrial [K03942; EC 7.1.1.2]
  NDUFV2 (102889596): NADH dehydrogenase [ubiquinone] flavoprotein 2, mitochondrial [K03943; EC 7.1.1.2]
  102879948: NADH dehydrogenase [ubiquinone] flavoprotein 3, mitochondrial-like [K03944]
  NDUFV3 (102892936): NADH dehydrogenase [ubiquinone] flavoprotein 3, mitochondrial [K03944]
  NDUFA1 (102892221): NADH dehydrogenase [ubiquinone] 1 alpha subcomplex subunit 1 [K03945]
  NDUFA2 (102885537): NADH dehydrogenase [ubiquinone] 1 alpha subcomplex subunit 2 [K03946]
  NDUFA3 (102890295): NADH dehydrogenase [ubiquinone] 1 alpha subcomplex subunit 3 [K03947]
  COXFA4 (102886162): cytochrome c oxidase subunit NDUFA4 [K03948]
  COXFA4L2 (102886729): NADH dehydrogenase [ubiquinone] 1 alpha subcomplex subunit 4-like 2 [K03948]
  NDUFA5 (102879327): NADH dehydrogenase [ubiquinone] 1 alpha subcomplex subunit 5 [K03949]
  NDUFA6 (102887186): NADH dehydrogenase [ubiquinone] 1 alpha subcomplex subunit 6 [K03950]
  NDUFA7 (102890253): NADH dehydrogenase [ubiquinone] 1 alpha subcomplex subunit 7 [K03951]
  NDUFA8 (102891306): NADH dehydrogenase [ubiquinone] 1 alpha subcomplex subunit 8 [K03952]
  NDUFA9 (102891178): NADH dehydrogenase [ubiquinone] 1 alpha subcomplex subunit 9, mitochondrial isoform X1 [K03953]
  NDUFA10 (102884396): NADH dehydrogenase [ubiquinone] 1 alpha subcomplex subunit 10, mitochondrial [K03954]
  NDUFAB1 (102881196): acyl carrier protein, mitochondrial [K03955]
  NDUFA11 (102878443): NADH dehydrogenase [ubiquinone] 1 alpha subcomplex subunit 11 [K03956]
  NDUFB1 (102898813): NADH dehydrogenase [ubiquinone] 1 beta subcomplex subunit 1 [K03957]
  NDUFB2 (102878640): NADH dehydrogenase [ubiquinone] 1 beta subcomplex subunit 2, mitochondrial [K03958]
  NDUFB3 (102897962): NADH dehydrogenase [ubiquinone] 1 beta subcomplex subunit 3 isoform X2 [K03959]
  NDUFB4 (102883875): NADH dehydrogenase [ubiquinone] 1 beta subcomplex subunit 4 [K03960]
  NDUFB5 (102890880): NADH dehydrogenase [ubiquinone] 1 beta subcomplex subunit 5, mitochondrial [K03961]
  NDUFB6 (102880771): NADH dehydrogenase [ubiquinone] 1 beta subcomplex subunit 6 [K03962]
  NDUFB7 (102887611): NADH dehydrogenase [ubiquinone] 1 beta subcomplex subunit 7 [K03963]
  NDUFB8 (102877716): NADH dehydrogenase [ubiquinone] 1 beta subcomplex subunit 8, mitochondrial [K03964]
  NDUFB9 (102895940): NADH dehydrogenase [ubiquinone] 1 beta subcomplex subunit 9 isoform X1 [K03965]
  102882814: NADH dehydrogenase [ubiquinone] 1 beta subcomplex subunit 10 isoform X1 [K03966]
  107195829: NADH dehydrogenase [ubiquinone] 1 beta subcomplex subunit 10-like [K03966]
  NDUFC1 (102884293): NADH dehydrogenase [ubiquinone] 1 subunit C1, mitochondrial [K03967]
  102882038: NADH dehydrogenase [ubiquinone] 1 subunit C2 [K03968]
  ADRB3 (102879929): beta-3 adrenergic receptor [K04143]
  CNR1 (102887984): cannabinoid receptor 1 isoform X1 [K04277]
  PRKACB (102877853): cAMP-dependent protein kinase catalytic subunit beta isoform X1 [K04345; EC 2.7.11.11]
  PRKACA (102886679): cAMP-dependent protein kinase catalytic subunit alpha [K04345; EC 2.7.11.11]
  FGFR1 (102898943): fibroblast growth factor receptor 1 isoform X9 [K04362; EC 2.7.10.1]
  GRB2 (102878822): growth factor receptor-bound protein 2 isoform X1 [K04364]
  RPS6KA2 (102880166): ribosomal protein S6 kinase alpha-2 isoform X1 [K04373; EC 2.7.11.1]
  RPS6KA3 (102881119): ribosomal protein S6 kinase alpha-3 isoform X1 [K04373; EC 2.7.11.1]
  RPS6KA6 (102882958): ribosomal protein S6 kinase alpha-6 [K04373; EC 2.7.11.1]
  RPS6KA1 (102890775): ribosomal protein S6 kinase alpha-1 isoform X1 [K04373; EC 2.7.11.1]
  MAP3K5 (102888994): mitogen-activated protein kinase kinase kinase 5 [K04426; EC 2.7.11.25]
  MAP2K3 (102886389): dual specificity mitogen-activated protein kinase kinase 3 isoform X1 [K04432; EC 2.7.12.2]
  MAPK13 (102877720): mitogen-activated protein kinase 13 [K04441; EC 2.7.11.24]
  MAPK11 (102888602): mitogen-activated protein kinase 11 isoform X1 [K04441; EC 2.7.11.24]
  MAPK12 (102888845): mitogen-activated protein kinase 12 isoform X1 [K04441; EC 2.7.11.24]
  MAPK14 (102895900): mitogen-activated protein kinase 14 isoform X1 [K04441; EC 2.7.11.24]
  ATF2 (102889014): cyclic AMP-dependent transcription factor ATF-2 isoform X1 [K04450]
  102884106: neuroendocrine secretory protein 55-like [K04632]
  102889764: guanine nucleotide-binding protein G(s) subunit alpha isoforms XLas [K04632]
  RPS6KB1 (102889369): ribosomal protein S6 kinase beta-1 isoform X1 [K04688; EC 2.7.11.1]
  RPS6KB2 (102891214): ribosomal protein S6 kinase beta-2 isoform X1 [K04688; EC 2.7.11.1]
  GCG (102887866): glucagon isoform X1 [K05259]
  ACTG1 (102884158): actin, cytoplasmic 2 [K05692]
  ACTB (102884469): actin, cytoplasmic 1 [K05692]
  CREB1 (102888198): cyclic AMP-responsive element-binding protein 1 isoform X1 [K05870]
  LIPE (102889858): hormone-sensitive lipase isoform X1 [K07188; EC 3.1.1.79]
  PRKAA2 (102884524): 5'-AMP-activated protein kinase catalytic subunit alpha-2 [K07198; EC 2.7.11.31]
  PRKAA1 (102886520): 5'-AMP-activated protein kinase catalytic subunit alpha-1 isoform X1 [K07198; EC 2.7.11.31]
  PRKAB1 (102886980): 5'-AMP-activated protein kinase subunit beta-1 [K07199]
  PRKAB2 (102887949): 5'-AMP-activated protein kinase subunit beta-2 [K07199]
  PRKAG3 (102882613): 5'-AMP-activated protein kinase subunit gamma-3 isoform X3 [K07200]
  PRKAG1 (102887347): 5'-AMP-activated protein kinase subunit gamma-1 isoform X2 [K07200]
  PRKAG2 (102898038): 5'-AMP-activated protein kinase subunit gamma-2 [K07200]
  PPARGC1A (102879270): peroxisome proliferator-activated receptor gamma coactivator 1-alpha isoform X1 [K07202]
  MTOR (102885092): serine/threonine-protein kinase mTOR [K07203; EC 2.7.11.1]
  RPTOR (102885334): regulatory-associated protein of mTOR isoform X1 [K07204]
  TSC1 (102878835): LOW QUALITY PROTEIN: hamartin [K07206]
  TSC2 (102898762): tuberin isoform X11 [K07207]
  RHEB (102889101): GTP-binding protein Rheb [K07208]
  PRKG1 (102884723): cGMP-dependent protein kinase 1 isoform X1 [K07376; EC 2.7.11.12]
  KRAS (102895590): GTPase KRas isoform X1 [K07827]
  NRAS (102885950): GTPase NRas isoform X2 [K07828]
  ADCY1 (102887497): adenylate cyclase type 1 [K08041; EC 4.6.1.1]
  ADCY2 (102893265): adenylate cyclase type 2 [K08042; EC 4.6.1.1]
  ADCY3 (102886232): adenylate cyclase type 3 [K08043; EC 4.6.1.1]
  ADCY4 (102890575): adenylate cyclase type 4 [K08044; EC 4.6.1.1]
  ADCY5 (102897495): adenylate cyclase type 5 [K08045; EC 4.6.1.1]
  ADCY6 (102890588): adenylate cyclase type 6 isoform X2 [K08046; EC 4.6.1.1]
  ADCY7 (102881535): adenylate cyclase type 7 [K08047; EC 4.6.1.1]
  ADCY8 (102896789): adenylate cyclase type 8 isoform X1 [K08048; EC 4.6.1.1]
  ADCY9 (102885676): adenylate cyclase type 9 [K08049; EC 4.6.1.1]
  MLST8 (102879416): target of rapamycin complex subunit LST8 isoform X1 [K08266]
  PPARG (102892450): peroxisome proliferator-activated receptor gamma isoform X1 [K08530]
  CPT1A (102886073): carnitine O-palmitoyltransferase 1, liver isoform [K08765; EC 2.3.1.21]
  CPT2 (102886099): carnitine O-palmitoyltransferase 2, mitochondrial isoform X2 [K08766; EC 2.3.1.21]
  PLIN1 (102883611): perilipin-1 [K08768]
  UCP1 (102886797): solute carrier family 25 (mitochondrial uncoupling protein), member 7 [K08769]
  NDUFAF3 (102886639): NADH dehydrogenase [ubiquinone] 1 alpha subcomplex assembly factor 3 [K09008]
  CREB5 (102884583): cyclic AMP-responsive element-binding protein 5 isoform X1 [K09047]
  CREB3L4 (102878515): cyclic AMP-responsive element-binding protein 3-like protein 4 [K09048]
  CREB3L3 (102879289): cyclic AMP-responsive element-binding protein 3-like protein 3 [K09048]
  CREB3L2 (102882888): cyclic AMP-responsive element-binding protein 3-like protein 2 isoform X1 [K09048]
  CREB3 (102886510): cyclic AMP-responsive element-binding protein 3 isoform X1 [K09048]
  CREB3L1 (102894633): cyclic AMP-responsive element-binding protein 3-like protein 1 isoform X1 [K09048]
  ADCY10 (102889468): adenylate cyclase type 10 [K11265; EC 4.6.1.1]
  102896269: actin-like protein 6A [K11340]
  102896523: actin-like protein 6A [K11340]
  NDUFB11 (102896499): NADH dehydrogenase [ubiquinone] 1 beta subcomplex subunit 11, mitochondrial [K11351]
  NDUFA12 (102884504): NADH dehydrogenase [ubiquinone] 1 alpha subcomplex subunit 12 [K11352]
  NDUFA13 (102891329): NADH dehydrogenase [ubiquinone] 1 alpha subcomplex subunit 13 isoform X1 [K11353]
  SIRT6 (102893459): NAD-dependent protein deacetylase sirtuin-6 [K11416; EC 2.3.1.286]
  KDM1A (102887129): lysine-specific histone demethylase 1A isoform X1 [K11450; EC 1.14.99.66]
  SMARCA4 (102889041): transcription activator BRG1 isoform X2 [K11647; EC 5.6.2.-]
  SMARCB1 (102881630): SWI/SNF-related matrix-associated actin-dependent regulator of chromatin subfamily B member 1 isoform X1 [K11648]
  SMARCC1 (102894909): SWI/SNF complex subunit SMARCC1 [K11649]
  SMARCC2 (102898574): SWI/SNF complex subunit SMARCC2 [K11649]
  SMARCD1 (102881039): SWI/SNF-related matrix-associated actin-dependent regulator of chromatin subfamily D member 1 [K11650]
  SMARCD3 (102889848): SWI/SNF-related matrix-associated actin-dependent regulator of chromatin subfamily D member 3 isoform X1 [K11650]
  SMARCD2 (102898178): SWI/SNF-related matrix-associated actin-dependent regulator of chromatin subfamily D member 2 [K11650]
  SMARCE1 (102878867): SWI/SNF-related matrix-associated actin-dependent regulator of chromatin subfamily E member 1 isoform X3 [K11651]
  ACTL6B (102883939): actin-like protein 6B [K11652]
  ARID1B (102885261): AT-rich interactive domain-containing protein 1B isoform X1 [K11653]
  ARID1A (102890374): AT-rich interactive domain-containing protein 1A isoform X1 [K11653]
  NPR1 (102879793): LOW QUALITY PROTEIN: atrial natriuretic peptide receptor 1 [K12323; EC 4.6.1.2]
  NPPA (102881128): natriuretic peptides A [K12334]
  FRS2 (102885879): fibroblast growth factor receptor substrate 2 [K12461]
  SLC25A20 (102885323): solute carrier family 25 (mitochondrial carnitine/acylcarnitine transporter), member 20 [K15109]
  KDM3A (102882413): lysine-specific demethylase 3A isoform X1 [K15601; EC 1.14.11.65]
  KDM3B (102893538): lysine-specific demethylase 3B [K15601; EC 1.14.11.65]
  AKT1S1 (102897877): LOW QUALITY PROTEIN: proline-rich AKT1 substrate 1 [K16184]
  102886116: bone morphogenetic protein 8 [K16622]
  PNPLA2 (102878066): patatin-like phospholipase domain-containing protein 2 [K16816; EC 3.1.1.3]
  102891229: mitochondrial inner membrane protein COX18 [K17797]
  NDUFAF1 (102889683): NADH dehydrogenase [ubiquinone] 1 alpha subcomplex assembly factor 1 [K18159]
  NDUFAF2 (102878792): NADH dehydrogenase [ubiquinone] 1 alpha subcomplex assembly factor 2 [K18160]
  NDUFAF4 (102879565): NADH dehydrogenase [ubiquinone] 1 alpha subcomplex assembly factor 4 [K18161]
  NDUFAF5 (102881066): NADH dehydrogenase [ubiquinone] 1 alpha subcomplex assembly factor 5 [K18162; EC 2.1.1.-]
  NDUFAF6 (102881217): NADH dehydrogenase [ubiquinone] 1 alpha subcomplex assembly factor 6 [K18163]
  NDUFAF7 (102891767): NADH dehydrogenase [ubiquinone] 1 alpha subcomplex assembly factor 7 [K18164]
  102880723: cytochrome c oxidase assembly factor 1 [K18173]
  102878614: cytochrome c oxidase assembly factor 3, animal type [K18175]
  102891992: cytochrome c oxidase assembly factor 4 [K18177]
  102883467: cytochrome c oxidase assembly factor 5 [K18178]
  102887780: cytochrome c oxidase assembly factor 6 [K18179]
  102884261: cytochrome c oxidase assembly factor 7 [K18180]
  102880355: cytochrome c oxidase assembly protein COX14 [K18181]
  102893839: cytochrome c oxidase assembly protein subunit 16 [K18182]
  102886326: cytochrome c oxidase assembly protein subunit 20 [K18184]
  PRKG2 (102894554): cGMP-dependent protein kinase 2 isoform X1 [K19477; EC 2.7.11.12]
  CPT1B (102879520): carnitine O-palmitoyltransferase 1, muscle isoform isoform X2 [K19523; EC 2.3.1.21]
  CPT1C (102878033): carnitine O-palmitoyltransferase 1, brain isoform isoform X1 [K19524; EC 2.3.1.21]
  DPF3 (102882191): zinc finger protein DPF3 [K22198]
  DPF1 (102888819): zinc finger protein neuro-d4 isoform X2 [K22198]
  KLB (102878691): beta-klotho [K22404]
  PRDM16 (102890420): PR domain zinc finger protein 16 [K22410; EC 2.1.1.367]
  FGF21 (102886540): fibroblast growth factor 21 [K22429]
  NDUFAF8 (102884827): NADH dehydrogenase [ubiquinone] 1 alpha subcomplex assembly factor 8 [K24726]
